D-alanine biosynthesis in Amycolatopsis tolypomycina

Class: Amino-acid biosynthesis. Proteins placed by automatic annotation (unreviewed entries).

Sub-pathway: D-alanine from L-alanine
Step 1 of 1: alanine racemase (EC 5.1.1.1). Genes: SAMN04489727_1015 (A0A1H4IKD0)
  L-alanine = D-alanine [RHEA:20249]
